Pathway: Carbapenem biosynthesis - Aerococcus urinae
KEGG pathway aun00332
Organism: Aerococcus urinae (Prokaryotes > Bacteria > Bacilli > Aerococcus)
The steps and any description are KEGG's general ones. This genome's genes are matched to them by orthology.
Only part of this genome's gene assignments is listed here.
Class: Metabolism > Biosynthesis of other secondary metabolites

Carbapenems are broad-spectrum beta-lactam antibiotics, which are often considered as the antibiotics of last resort. A naturally occurring carbapenem, thienamycin, was first discovered in Streptomyces cattleya. This diagram shows how a simple carbapenem, carbapenem-3-carboxylate, is synthesized from malonyl-CoA and pyrroline-5-carboxylate. For structurally complex carbapenems, such as thienamycin, olivanic acid, epi-thienamycin and carbapenems of the OA-6129 group, uncertainty remains about the mechanism and timing for the inversion of the C-5 carbapenam bridgehead, the desaturation of the C-2/C-3 bond and the attachment of the C-2 and C-6 side chains.

## Reactions
  L-Glutamate => L-Glutamyl 5-phosphate. ATP + L-Glutamate <=> ADP + L-Glutamyl 5-phosphate (R00239, EC 2.7.2.11). Catalysed by glutamate 5-kinase: AWM73_01750.
  L-Glutamyl 5-phosphate => L-Glutamate 5-semialdehyde. L-Glutamate 5-semialdehyde + Orthophosphate + NADP+ <=> L-Glutamyl 5-phosphate + NADPH + H+ (R03313, EC 1.2.1.41). Catalysed by glutamate-5-semialdehyde dehydrogenase: proA (AWM73_01745).
